Pathway: Selenocompound metabolism - Arthrobacter sp. PAMC25564
KEGG pathway artp00450
Organism: Arthrobacter sp. PAMC25564 (Prokaryotes > Bacteria > Actinomycetota > Arthrobacter)
Projected from a reference pathway through KEGG orthologs, so not all of it need apply to this organism.
Class: Metabolism > Metabolism of other amino acids

## Reactions
L-Selenocysteine => L-Alanine + Hydrogen selenide. L-Selenocysteine + Reduced acceptor <=> Hydrogen selenide + L-Alanine + Acceptor (R03599, EC 4.4.1.16). Catalysed by cysteine desulfurase / selenocysteine lyase: sufS (E5206_17175).
Selenate => Adenylyl selenate. ATP + Selenate <=> Diphosphate + Adenylyl selenate (R04929, EC 2.7.7.4). Catalysed by sulfate adenylyltransferase subunit 1: E5206_06390; sulfate adenylyltransferase subunit 2: cysD (E5206_06385).
L-Selenocysteine => L-Selenocystathionine. O-Phosphorylhomoserine + L-Selenocysteine <=> L-Selenocystathionine + Orthophosphate (R04944, EC 2.5.1.48). Catalysed by cystathionine gamma-synthase: E5206_00005, E5206_06680.
Selenohomocysteine => L-Selenomethionine. Selenohomocysteine + 5-Methyltetrahydropteroyltri-L-glutamate <=> L-Selenomethionine + Tetrahydropteroyltri-L-glutamate (R09365, EC 2.1.1.14). Catalysed by 5-methyltetrahydropteroyltriglutamate--homocysteine methyltransferase: E5206_00965, metE (E5206_10685).
L-Selenomethionine => Methaneselenol. L-Selenomethionine + H2O <=> Methaneselenol + Ammonia + 2-Oxobutanoate (R04770, EC 4.4.1.11). Catalysed by methionine-gamma-lyase: E5206_07640.
L-Selenomethionine => Selenomethionyl-tRNA(Met). ATP + L-Selenomethionine + tRNA(Met) <=> AMP + Diphosphate + Selenomethionyl-tRNA(Met) (R04773, EC 6.1.1.10). Catalysed by methionyl-tRNA synthetase: E5206_09660.
L-Selenocysteine => L-Selenocystathionine. O-Succinyl-L-homoserine + L-Selenocysteine <=> L-Selenocystathionine + Succinate (R04946, EC 2.5.1.48). Catalysed by cystathionine gamma-synthase: E5206_00005, E5206_06680.
Selenite => Hydrogen selenide. Hydrogen selenide + 3 NADP+ + 3 H2O <=> Selenite + 3 NADPH + 5 H+ (R03596, EC 1.8.1.9). Catalysed by thioredoxin reductase (NADPH): trxB (E5206_02935), trxB (E5206_03195).
Methylselenic acid => Methaneselenol. 2 NADPH + 2 H+ + Methylselenic acid <=> 2 NADP+ + 2 H2O + Methaneselenol (R09372, EC 1.8.1.9). Catalysed by thioredoxin reductase (NADPH): trxB.
